Organism: Zea mays
Source: MapMan bin assignment (MapMan store resource 537)

Membrane-associated (2):
- LOC100275036 (AMP deaminase)
- LOC100382006 (uncharacterized LOC100382006)

Subgroup 2 (1):
LOC100194033

MapMan bin: Nucleotide metabolism > purines > GMP biosynthesis > AMP deaminase activities
Identifier: 6.1.2.1
Parent bin: Nucleotide metabolism > purines > GMP biosynthesis
Child terms with annotated genes: Nucleotide metabolism > purines > GMP biosynthesis > AMP deaminase activities > membrane-associated AMP deaminase (FAC1) (2); Nucleotide metabolism > purines > GMP biosynthesis > AMP deaminase activities > N6-methylated-AMP deaminase (MAPDA/ADAL) (1)
